Methionine and cysteine metabolism in Leuconostoc gelidum KCTC 3527
Subsystem of AGORA2 Leuconostoc gelidum KCTC 3527, a genome-scale metabolic model of Leuconostoc gelidum KCTC 3527, version 2.01. It holds 23 reactions and 26 genes.
Reactions are grouped by the subsystem they have in other AGORA2 strains.

- Acetyl-CoA + L-homoserine ⇌ O-Acetyl-L-homoserine + CoA in the cytoplasm. homoserine O-trans-acetylase (EC 2.3.1.31), encoded by EUI_RS0102095.
- O-Acetyl-L-homoserine + Reduced thioredoxin + thiosulfate(2-) ⇌ Acetate + H+ + L-homocysteine + Sulfite + Oxidized thioredoxin in the cytoplasm. O-Acetyl-L-homoserine acetate-lyase (EC 2.5.1.49), encoded by EUI_RS0104495.
- O-Acetyl-L-serine + Reduced thioredoxin + thiosulfate(2-) ⇌ Acetate + L-cysteine + H+ + Sulfite + Oxidized thioredoxin in the cytoplasm. cysteine synthase (Thiosulfate) (EC 2.5.1.47), encoded by WP_010015650.1.
- L-cysteine + H2O → Hydrogen sulfide + Ammonium + Pyruvate in the cytoplasm. Cysteine Desulfhydrase (EC 4.4.1.1), encoded by EUI_RS0101755 or EUI_RS0104490.
- O-Acetyl-L-serine + Hydrogen sulfide → Acetate + L-cysteine + H+ in the cytoplasm. cysteine synthase (EC 2.5.1.47), encoded by 927691.3.336_8.peg.
- O-Acetyl-L-homoserine + L-cysteine → Acetate + L-cystathionine + H+ in the cytoplasm. O-Acetyl-L-homoserine succinate-lyase (adding cysteine) (EC 2.5.1.48), encoded by 927691.3.858.peg.
- L-cystathionine + H2O → 2-Oxobutanoate + L-cysteine + Ammonium in the cytoplasm. Cystathionine G-Lyase (EC 4.4.1.1), encoded by EUI_RS0101755.
- H2O + O-Succinyl-L-homoserine ⇌ 2-Oxobutanoate + H+ + Ammonium + Succinate in the cytoplasm. O-succinylhomoserine lyase (elimination), reversible (EC 4.2.99.9), encoded by EUI_RS0104495 or WP_010016411.1 or WP_010016410.1 or WP_010015651.1.
- L-cysteine + O-Succinyl-L-homoserine ⇌ L-cystathionine + H+ + Succinate in the cytoplasm. O-succinylhomoserine lyase reversible (EC 4.2.99.9), encoded by WP_010016411.1 or WP_010016410.1 or EUI_RS0104495 or WP_010015651.1.
- L-cystathionine + H2O → L-homocysteine + Ammonium + Pyruvate in the cytoplasm. cystathionine b-lyase (EC 4.4.1.8), encoded by 927691.3.857_18.peg.
- L-homocysteine + L-serine → L-cystathionine + H2O in the cytoplasm. Cystathionine Beta-Synthase (EC 4.2.1.22), encoded by 927691.3.336_8.peg.
- S-Adenosyl-L-methionine + L-homocysteine → S-Adenosyl-L-homocysteine + H+ + L-methionine in the cytoplasm. homocysteine S-methyltransferase (EC 2.1.1.10), encoded by 927691.3.1737.peg.
- S-Adenosyl-L-homocysteine + H2O ⇌ Adenine + S-Ribosyl-L-homocysteine in the cytoplasm. S-adenosylhomocysteine nucleosidase reversible (EC 3.2.2.9), encoded by EUI_RS0109160 and EUI_RS0109160.
- S-Ribosyl-L-homocysteine → 4,5-dihydroxy-2,3-pentanedione + L-homocysteine in the cytoplasm. S-ribosylhomocysteine cleavage enzyme (EC 4.4.1.21), encoded by WP_010016407.1 or EUI_RS0104480.
- L-homocysteine + S-Methyl-L-methionine → H+ + 2 L-methionine in the cytoplasm. Homocysteine Methyltransferase (EC 2.1.1.10), encoded by WP_010687848.1 or EUI_RS0109005.
- ATP + H2O + L-methionine → S-Adenosyl-L-methionine + phosphate + Diphosphate in the cytoplasm. Methionine Adenosyltransferase (EC 2.5.1.6), encoded by EUI_RS0103640.
- 3 S-Adenosyl-L-methionine ⇌ 3 5-Methylthioadenosine + 4 H+ + Nicotianamine in the cytoplasm. S-adenosyl-L-methionine:S-adenosyl-L-methionine 3-amino-3-carboxypropyltransferase, encoded by WP_010015650.1.
- L-Methionine Sulfoxide + Reduced thioredoxin ⇌ H2O + L-methionine + Oxidized thioredoxin in the cytoplasm. L-methionine-S-oxide reductase, reversible (EC 1.8.4.13, 1.8.4.14), encoded by EUI_RS0108340 or EUI_RS0106185.
- 3-Sulfolactate ⇌ H+ + Pyruvate + Sulfite in the cytoplasm. 3-sulfolactate bisulfite-lyase, encoded by WP_010016070.1.
- L-homoserine + Succinyl-CoA → CoA + O-Succinyl-L-homoserine in the cytoplasm. homoserine O-succinyltransferase (EC 2.3.1.46), encoded by 927691.3.859.peg.
- 3-Mercaptolactate + NAD+ ⇌ H+ + 3-mercaptopyruvate + NADH in the cytoplasm. 3-Mercaptolactate:NAD+ Oxidoreductase (EC 1.1.1.27), encoded by EUI_RS0107620.
- Acetyl-CoA + L-serine → O-Acetyl-L-serine + CoA in the cytoplasm. Serine acetyltransferase (EC 2.3.1.30), encoded by 927691.3.1166_3.peg or 927691.3.338_1.peg.
- 2-keto-4-methylthiobutyrate + L-glutamate → 2-Oxoglutarate + L-methionine in the cytoplasm. 2-keto-4-methylthiobutyrate transamination (EC 2.6.1.5, 2.6.1.57), encoded by EUI_RS0100920.